Organism: Medicago truncatula
Source: MapMan bin assignment (PLAZA 5.0)

Genes assigned to this bin (3):
- Medtr3g117080
- Medtr4g070670
- Medtr6g015630

MapMan bin: Nucleotide metabolism > deoxynucleotides > biosynthesis > thymidylate synthase
Identifier: 6.3.1.2
Parent bin: Nucleotide metabolism > deoxynucleotides > biosynthesis
